MapMan bin: DNA damage response > DNA repair polymerase activities > DNA polymerase lambda (POLL)
Species: Hordeum vulgare
Database: MapMan bin assignment (PLAZA 5.0)
Identifier: 14.2.4
Parent bin: DNA damage response > DNA repair polymerase activities

Genes assigned to this bin (1):
- Horvu_MOREX_7H01G223400
